Organism: Pseudomyxococcus hansupus. Proteins placed by automatic annotation (unreviewed entries).

Sub-pathway: IMP from 5-formamido-1-(5-phospho-D-ribosyl)imidazole-4-carboxamide
Step 1 of 1: IMP cyclohydrolase (EC 3.5.4.10); phosphoribosylaminoimidazolecarboxamide formyltransferase (EC 2.1.2.3). Genes: purH (A176_004096, A0A0H4WWK2)
  IMP + H2O = 5-formamido-1-(5-phospho-D-ribosyl)imidazole-4-carboxamide [RHEA:18445]
  (6R)-10-formyltetrahydrofolate + 5-amino-1-(5-phospho-beta-D-ribosyl)imidazole-4-carboxamide = 5-formamido-1-(5-phospho-D-ribosyl)imidazole-4-carboxamide + (6S)-5,6,7,8-tetrahydrofolate [RHEA:22192]

Sub-pathway: N(1)-(5-phospho-D-ribosyl)glycinamide from 5-phospho-alpha-D-ribose 1-diphosphate
Step 1 of 2: amidophosphoribosyltransferase (EC 2.4.2.14). Genes: purF (A176_005864, A0A0H4XL22)
  5-phospho-beta-D-ribosylamine + L-glutamate + diphosphate = 5-phospho-alpha-D-ribose 1-diphosphate + L-glutamine + H2O [RHEA:14905]
Step 2 of 2: phosphoribosylamine--glycine ligase (EC 6.3.4.13). Genes: purD (A176_004094, A0A0H4XG31)
  5-phospho-beta-D-ribosylamine + glycine + ATP = N(1)-(5-phospho-beta-D-ribosyl)glycinamide + ADP + phosphate + H(+) [RHEA:17453]

Sub-pathway: N(2)-formyl-N(1)-(5-phospho-D-ribosyl)glycinamide from N(1)-(5-phospho-D-ribosyl)glycinamide (10-formyl THF route)
Step 1 of 1: phosphoribosylglycinamide formyltransferase 1 (EC 2.1.2.2). Genes: purN (A176_004328, A0A0H4WVI9)
  N(1)-(5-phospho-beta-D-ribosyl)glycinamide + (6R)-10-formyltetrahydrofolate = N(2)-formyl-N(1)-(5-phospho-beta-D-ribosyl)glycinamide + (6S)-5,6,7,8-tetrahydrofolate + H(+) [RHEA:15053]

Sub-pathway: 5-amino-1-(5-phospho-D-ribosyl)imidazole from N(2)-formyl-N(1)-(5-phospho-D-ribosyl)glycinamide
Step 1 of 2: phosphoribosylformylglycinamidine synthase (EC 6.3.5.3). Genes: purL (A176_004696, A0A0H4WYA5)
  N(2)-formyl-N(1)-(5-phospho-beta-D-ribosyl)glycinamide + L-glutamine + ATP + H2O = 2-formamido-N(1)-(5-O-phospho-beta-D-ribosyl)acetamidine + L-glutamate + ADP + phosphate + H(+) [RHEA:17129]
Step 2 of 2: phosphoribosylformylglycinamidine cyclo-ligase (EC 6.3.3.1). Genes: purM (A176_004327, A0A0H4X1C2)
  2-formamido-N(1)-(5-O-phospho-beta-D-ribosyl)acetamidine + ATP = 5-amino-1-(5-phospho-beta-D-ribosyl)imidazole + ADP + phosphate + H(+) [RHEA:23032]

Sub-pathway: 5-amino-1-(5-phospho-D-ribosyl)imidazole-4-carboxylate from 5-amino-1-(5-phospho-D-ribosyl)imidazole (N5-CAIR route)
Step 1 of 2: 5-(carboxyamino)imidazole ribonucleotide synthase (EC 6.3.4.18). Genes: purK (A176_004507, A0A0H4X1T2)
  5-amino-1-(5-phospho-beta-D-ribosyl)imidazole + hydrogencarbonate + ATP = 5-carboxyamino-1-(5-phospho-D-ribosyl)imidazole + ADP + phosphate + 2 H(+) [RHEA:19317]
Step 2 of 2: 5-(carboxyamino)imidazole ribonucleotide mutase (EC 5.4.99.18). Genes: purE (A176_004506, A0A0H4WXR0)
  5-carboxyamino-1-(5-phospho-D-ribosyl)imidazole + H(+) = 5-amino-1-(5-phospho-D-ribosyl)imidazole-4-carboxylate [RHEA:13193]

Sub-pathway: 5-amino-1-(5-phospho-D-ribosyl)imidazole-4-carboxamide from 5-amino-1-(5-phospho-D-ribosyl)imidazole-4-carboxylate
Step 1 of 2: phosphoribosylaminoimidazolesuccinocarboxamide synthase (EC 6.3.2.6). Genes: purC (A176_004918, A0A0H4WX88)
  5-amino-1-(5-phospho-D-ribosyl)imidazole-4-carboxylate + L-aspartate + ATP = (2S)-2-[5-amino-1-(5-phospho-beta-D-ribosyl)imidazole-4-carboxamido]succinate + ADP + phosphate + 2 H(+) [RHEA:22628]
Step 2 of 2: adenylosuccinate lyase (EC 4.3.2.2). Genes: A176_004919 (A0A0H4XIE9)
  N(6)-(1,2-dicarboxyethyl)-AMP = fumarate + AMP [RHEA:16853]
  (2S)-2-[5-amino-1-(5-phospho-beta-D-ribosyl)imidazole-4-carboxamido]succinate = 5-amino-1-(5-phospho-beta-D-ribosyl)imidazole-4-carboxamide + fumarate [RHEA:23920]

Pathway: IMP biosynthesis via de novo pathway (purine metabolism) in Pseudomyxococcus hansupus.
